Organism: Paenibacillus beijingensis. Proteins placed by automatic annotation (unreviewed entries).

Sub-pathway: acetyl-CoA from acetate
Step 1 of 2: acetate kinase (EC 2.7.2.1). Genes: ackA (VN24_13385, A0A0D5NJD8), ackA (VN24_24500, A0A0D5NQ83)
  acetate + ATP = acetyl phosphate + ADP [RHEA:11352]

Pathway: acetyl-CoA biosynthesis (metabolic intermediate biosynthesis) in Paenibacillus beijingensis.
